# Arginine biosynthesis - Lysinibacillus agricola
KEGG pathway lagr00220
Organism: Lysinibacillus agricola (Prokaryotes > Bacteria > Bacilli > Lysinibacillus)
Derived from the reference map by orthology, which does not show that the pathway is active here.
Class: Metabolism > Amino acid metabolism

Ornithine biosynthesis, glutamate => ornithine (module M00028, complete in this genome)
1) L-Glutamate => N-Acetyl-L-glutamate. Acetyl-CoA + L-Glutamate <=> CoA + N-Acetyl-L-glutamate (R00259, EC 2.3.1.1). Catalysed by glutamate N-acetyltransferase / amino-acid N-acetyltransferase: argJ (FJQ98_21875).
2) N-Acetyl-L-glutamate => N-Acetyl-L-glutamate 5-phosphate. ATP + N-Acetyl-L-glutamate <=> ADP + N-Acetyl-L-glutamate 5-phosphate (R02649, EC 2.7.2.8). Catalysed by acetylglutamate kinase: argB (FJQ98_21870).
3) N-Acetyl-L-glutamate 5-phosphate => N-Acetyl-L-glutamate 5-semialdehyde. N-Acetyl-L-glutamate 5-semialdehyde + Orthophosphate + NADP+ <=> N-Acetyl-L-glutamate 5-phosphate + NADPH + H+ (R03443, EC 1.2.1.38). Catalysed by N-acetyl-gamma-glutamyl-phosphate reductase: FJQ98_21880.
4) N-Acetyl-L-glutamate 5-semialdehyde => N-Acetylornithine. N-Acetylornithine + 2-Oxoglutarate <=> N-Acetyl-L-glutamate 5-semialdehyde + L-Glutamate (R02283, EC 2.6.1.11). Catalysed by acetylornithine/N-succinyldiaminopimelate aminotransferase: FJQ98_21865.
5) N-Acetylornithine => L-Ornithine. N-Acetylornithine + H2O <=> Acetate + L-Ornithine (R00669, EC 3.5.1.16). Catalysed by acetylornithine deacetylase: FJQ98_17620. Alternatively: N-Acetylornithine + L-Glutamate <=> L-Ornithine + N-Acetyl-L-glutamate (R02282, EC 2.3.1.35). Catalysed by glutamate N-acetyltransferase / amino-acid N-acetyltransferase: argJ.

Arginine biosynthesis, ornithine => arginine (module M00844, complete in this genome)
1) Carbamoyl phosphate + L-Ornithine => L-Citrulline. Carbamoyl phosphate + L-Ornithine <=> Orthophosphate + L-Citrulline (R01398, EC 2.1.3.3). Catalysed by ornithine carbamoyltransferase: argF (FJQ98_21460).
2) L-Citrulline + L-Aspartate => N-(L-Arginino)succinate. ATP + L-Citrulline + L-Aspartate <=> AMP + Diphosphate + N-(L-Arginino)succinate (R01954, EC 6.3.4.5). Catalysed by argininosuccinate synthase: FJQ98_17270.
3) N-(L-Arginino)succinate => L-Arginine + Fumarate. N-(L-Arginino)succinate <=> Fumarate + L-Arginine (R01086, EC 4.3.2.1). Catalysed by argininosuccinate lyase: argH (FJQ98_00730), argH (FJQ98_17265).

Ornithine-ammonia cycle (module M00978, partly present)
1) Ammonia => L-Glutamine. ATP + L-Glutamate + Ammonia <=> ADP + Orthophosphate + L-Glutamine (R00253, EC 6.3.1.2). Catalysed by glutamine synthetase: glnA (FJQ98_06755), glnA (FJQ98_07245).
2) L-Glutamine => Carbamoyl phosphate. 2 ATP + L-Glutamine + HCO3- + H2O <=> 2 ADP + Orthophosphate + L-Glutamate + Carbamoyl phosphate (R00575, EC 6.3.5.5). Catalysed by carbamoyl-phosphate synthase large subunit: carB (FJQ98_05705); carbamoyl-phosphate synthase small subunit: carA (FJQ98_05700).
3) Carbamoyl phosphate => L-Citrulline. Reaction R01398 (argF), as in step 1 of module M00844.
4) L-Citrulline => N-(L-Arginino)succinate. Reaction R01954 (FJQ98_17270), as in step 2 of module M00844.
5) N-(L-Arginino)succinate => L-Arginine. Reaction R01086 (argH), as in step 3 of module M00844.
6) L-Arginine => CO2 + Ammonia. Reaction R13308. No gene is listed for this step.

Further reactions
N-Acetyl-L-citrulline => L-Citrulline. N-Acetyl-L-citrulline + H2O <=> Acetate + L-Citrulline (R09107, EC 3.5.1.16). Catalysed by acetylornithine deacetylase: FJQ98_17620.
L-Arginine => L-Ornithine + Urea. L-Arginine + H2O <=> L-Ornithine + Urea (R00551, EC 3.5.3.1). Catalysed by arginase: rocF (FJQ98_25335).
L-Glutamate <=> Ammonia. L-Glutamate + NAD+ + H2O <=> 2-Oxoglutarate + Ammonia + NADH + H+ (R00243, EC 1.4.1.3). Catalysed by glutamate dehydrogenase (NAD(P)+): FJQ98_13560.
L-Glutamate <=> Ammonia. L-Glutamate + NADP+ + H2O <=> 2-Oxoglutarate + Ammonia + NADPH + H+ (R00248, EC 1.4.1.3, 1.4.1.4). Catalysed by glutamate dehydrogenase (NAD(P)+): FJQ98_13560; glutamate dehydrogenase (NADP+): gdhA (FJQ98_09325).
L-Arginine <=> L-Citrulline. 2 L-Arginine + 3 Reduced flavodoxin + 4 Oxygen <=> 2 L-Citrulline + 2 Nitric oxide + 3 Oxidized flavodoxin + 4 H2O (R11711, EC 1.14.14.47). Catalysed by nitric-oxide synthase, bacterial: FJQ98_01270.
L-Glutamine => Ammonia. L-Glutamine + H2O <=> L-Glutamate + Ammonia (R00256, EC 3.5.1.2, 6.3.5.5). Catalysed by glutaminase: FJQ98_18230; carbamoyl-phosphate synthase large subunit: carB; carbamoyl-phosphate synthase small subunit: carA; phosphoribosylformylglycinamidine synthase subunit PurQ / glutaminase: purQ (FJQ98_23170).
2-Oxoglutarate => L-Glutamate. L-Aspartate + 2-Oxoglutarate <=> Oxaloacetate + L-Glutamate (R00355, EC 2.6.1.1). Catalysed by aspartate aminotransferase: FJQ98_08955.

Modules complete in this genome
Ornithine biosynthesis, glutamate => ornithine (M00028)
Arginine biosynthesis, ornithine => arginine (M00844)
